# Dorso-ventral axis formation - Vespula pensylvanica (western yellowjacket)
KEGG pathway vps04320
Organism: Vespula pensylvanica (western yellowjacket) (Eukaryotes > Animals > Insects > Hymenoptera)
Genes are placed on KEGG's reference pathway by orthology. The organism may not use every step.
Class: Organismal Systems > Development and regeneration

[Interactions and regulation (reference wiring, genes placed by orthology)]
- aos inhibits Egfr.
- Egfr activates drk.
- Sos binds drk.
- Ras85D binds drk.
- Ras85D activates Raf.
- Raf phosphorylates Dsor1.
- Dsor1 phosphorylates rl.
- rl phosphorylates pnt.
- rl inhibits aop.
- pnt inhibits br.

[Genes]
- orb (122627127): cytoplasmic polyadenylation element-binding protein 1 isoform X1 [K02602]
- aos (122627257): protein giant-lens [K02104]
- Sos (122628218): protein son of sevenless isoform X1 [K03099]
- spir (122629249): protein spire isoform X1 [K02098]
- Egfr (122629427): epidermal growth factor receptor isoform X1 [K04361; EC 2.7.10.1]
- Dsor1 (122629831): dual specificity mitogen-activated protein kinase kinase dSOR1 [K04368; EC 2.7.12.2]
- brn (122629979): beta-1,3-galactosyltransferase brn [K02175; EC 2.4.1.62, 2.4.1.-]
- drk (122630222): growth factor receptor-bound protein 2 [K04364]
- br (122630333): broad-complex core protein isoforms 1/2/3/4/5 isoform X1 [K02174]
- orb2 (122630751): cytoplasmic polyadenylation element-binding protein 2 isoform X1 [K02602]
- N (122631216): neurogenic locus Notch protein isoform X1 [K02599]
- egh (122631880): beta-1,4-mannosyltransferase egh [K02359; EC 2.4.1.-]
- 122632607: RNA-binding protein squid-like [K03102]
- Raf (122633361): raf homolog serine/threonine-protein kinase Raf [K04365; EC 2.7.11.1]
- rl (122633651): mitogen-activated protein kinase 1 [K04371; EC 2.7.11.24]
- 122633825: R3H domain-containing protein 1-like isoform X1 [K02360]
- aop (122634238): ets DNA-binding protein pokkuri isoform X1 [K03211]
- 122634497: piwi-like protein Siwi isoform X1 [K02156]
- pnt (122634633): ETS-like protein pointed isoform X1 [K02678]
- 122634706: piwi-like protein Siwi [K02156]
- sqd (122635527): RNA-binding protein squid isoform X1 [K03102]
- 122635772: formin-2 [K02184]
- 122636519: CUGBP Elav-like family member 2 isoform X1 [K02177]
- AGO3 (122637524): protein argonaute-3 [K02156]
- Ras85D (122638089): ras-like protein 1 [K07827]
